Pathway: Tyrosine metabolism - Sulfonitrofixus jiaomeiensis
KEGG pathway sji00350
Organism: Sulfonitrofixus jiaomeiensis (Prokaryotes > Bacteria > Campylobacterota > Sulfonitrofixus)
Projected from a reference pathway through KEGG orthologs, so not all of it need apply to this organism.
Only part of this genome's gene assignments is listed here.
Class: Metabolism > Amino acid metabolism

[Reactions]
L-Tyrosine <=> 3-(4-Hydroxyphenyl)pyruvate. L-Tyrosine + 2-Oxoglutarate <=> 3-(4-Hydroxyphenyl)pyruvate + L-Glutamate (R00734, EC 2.6.1.1, 2.6.1.9). Catalysed by aspartate aminotransferase: WCY20_07730; histidinol-phosphate aminotransferase: hisC (WCY20_03010).
